Organism: Castellaniella defragrans 65Phen. Proteins placed by automatic annotation (unreviewed entries).

Member: enoyl-[acyl-carrier-protein] reductase (NADH) (EC 1.3.1.9). Genes: BN940_17576 (W8X5V1)
  a 2,3-saturated acyl-[ACP] + NAD(+) = a (2E)-enoyl-[ACP] + NADH + H(+) [RHEA:10240]
Member: beta-ketoacyl-[acyl-carrier-protein] synthase III (EC 2.3.1.180). Genes: fabH (BN940_05406, W8X8R8)
  malonyl-[ACP] + acetyl-CoA + H(+) = 3-oxobutanoyl-[ACP] + CO2 + CoA [RHEA:12080]
Member: 3-hydroxyacyl-[acyl-carrier-protein] dehydratase (EC 4.2.1.59); trans-2-decenoyl-[acyl-carrier-protein] isomerase (EC 5.3.3.14). Genes: fabA (BN940_10516, W8WXS7)
  a (3R)-hydroxyacyl-[ACP] = a (2E)-enoyl-[ACP] + H2O [RHEA:13097]
  (3R)-hydroxydecanoyl-[ACP] = (2E)-decenoyl-[ACP] + H2O [RHEA:41860]
  (2E)-decenoyl-[ACP] = (3Z)-decenoyl-[ACP] [RHEA:23568]
Member: 3-oxoacyl-[acyl-carrier-protein] reductase (EC 1.1.1.100). Genes: BN940_05416 (W8X2G1), BN940_01441 (W8X8B1)
  a (3R)-hydroxyacyl-[ACP] + NADP(+) = a 3-oxoacyl-[ACP] + NADPH + H(+) [RHEA:17397]
Member: beta-ketoacyl-[acyl-carrier-protein] synthase I (EC 2.3.1.41); beta-ketoacyl-[acyl-carrier-protein] synthase II (EC 2.3.1.179). Genes: BN940_05431 (W8X8R9)
  a fatty acyl-[ACP] + malonyl-[ACP] + H(+) = a 3-oxoacyl-[ACP] + holo-[ACP] + CO2 [RHEA:22836]
  (9Z)-hexadecenoyl-[ACP] + malonyl-[ACP] + H(+) = 3-oxo-(11Z)-octadecenoyl-[ACP] + holo-[ACP] + CO2 [RHEA:55040]
Other members. Genes: acpP (BN940_05421, W8WV24), BN940_17751 (W8X676)

Pathway: fatty acid biosynthesis (lipid metabolism) in Castellaniella defragrans 65Phen.
